# KEGG_3-DEOXY-MANNO-OCTULOSONATE_CYTIDYLYLTRANSFERASE_(CMP-KDO_SYNTHETASE)

Organism: Populus trichocarpa
Source: PlantGSEA

3-deoxy-manno-octulosonate cytidylyltransferase (CMP-KDO synthetase)

Genes (2):
- Potri.001G400900
- Potri.011G120100
